Clusters of the STRING functional association network
Organism: Staphylococcus succinus

Mixed, incl. MarR family, and Helix_turn_helix multiple antibiotic resistance protein: BU064_08625, BU064_03540, BU064_06885, BU064_07475, BU064_07355
Mixed, incl. Formaldehyde assimilation, and HxlR-like helix-turn-helix: BU064_09840, BU064_03730, BU064_11855, BU064_11860, BU064_11865, hxlB, hxlA, nagB, BU064_11905, BU064_10145, hxlB-2, hxlA-2, BU064_09700
Mixed, incl. Formaldehyde assimilation, and Glucosamine-6-phosphate isomerases/6-phosphogluconolactonase: BU064_03730, BU064_11855, BU064_11860, BU064_11865, hxlB, hxlA, nagB
Mixed, incl. Bacterial regulatory helix-turn-helix protein, lysR family, and Cytolysis: BU064_01270, BU064_08230, BU064_08235, BU064_08240, BU064_05150, BU064_05155, BU064_09260, BU064_09265, BU064_09270, BU064_12055, GCA_001902315_01880, BU064_12005, BU064_00940, BU064_00935, BU064_04730, BU064_07715, ubiX, BU064_07725, BU064_07730, BU064_07735, BU064_12220, BU064_14180, BU064_01955, BU064_01950, nhaC, BU064_01860, BU064_01855, BU064_01850, BU064_01840, lrgB, BU064_03070, BU064_03075, BU064_03080, BU064_03090, pcp, BU064_06835
Bacterial regulatory helix-turn-helix protein, lysR family, and Aminobenzoate degradation: BU064_01270, BU064_08230, BU064_08235, BU064_08240, BU064_05150, BU064_05155, BU064_09260, BU064_09265, BU064_09270, BU064_12055, GCA_001902315_01880, BU064_12005, BU064_00940, BU064_00935, BU064_04730, BU064_07715, ubiX, BU064_07725, BU064_07730, BU064_07735, BU064_06835
Bacterial regulatory helix-turn-helix protein, lysR family, and YibE/F-like protein: BU064_01270, BU064_08230, BU064_08235, BU064_08240, BU064_05150, BU064_05155, BU064_09260, BU064_09265, BU064_09270, BU064_12055, GCA_001902315_01880, BU064_12005, BU064_00940, BU064_00935, BU064_04730, BU064_06835
Bacterial regulatory helix-turn-helix protein, lysR family, and YibE/F-like protein: BU064_01270, BU064_08230, BU064_08235, BU064_08240, BU064_12055, GCA_001902315_01880, BU064_00940, BU064_00935, BU064_04730, BU064_06835
LysR substrate binding domain: BU064_12055, GCA_001902315_01880, BU064_00935, BU064_04730, BU064_06835
Peptidase complex, and Integrase activity: codY, hslU, hslV, GCA_001902315_00930, gid
Aminobenzoate degradation, and Transcription cis-regulatory region binding: BU064_07715, ubiX, BU064_07725, BU064_07730, BU064_07735
Mixed, incl. Cytolysis, and 5TMR of 5TMR-LYT: BU064_12220, BU064_14180, BU064_01955, BU064_01950, nhaC, BU064_01860, BU064_01855, BU064_01850, BU064_01840, lrgB, BU064_03070, BU064_03075, BU064_03080, BU064_03090, pcp
Mixed, incl. Cytolysis, and 5TMR of 5TMR-LYT: BU064_01860, BU064_01855, BU064_01850, lrgB, BU064_03070, BU064_03075, BU064_03080
Mostly uncharacterized, incl. Glycerate kinase family, and Small Multidrug Resistance protein: BU064_07230, BU064_06635, BU064_06640, BU064_10300, BU064_00560, GCA_001902315_01554, BU064_01255, BU064_13440, BU064_12365, larC, larB, larE, larA, GCA_001902315_02156, BU064_04625, BU064_04620, BU064_03930, BU064_03925, BU064_06095, BU064_05205, BU064_05200, BU064_05195, BU064_05190, BU064_05185, BU064_05180, nhaC-2
Mixed, incl. Glycerate kinase family, and Small Multidrug Resistance protein: BU064_00560, larC, larB, larE, larA, GCA_001902315_02156, BU064_04625, BU064_04620, BU064_05205, BU064_05200, BU064_05195, BU064_05190, BU064_05185, BU064_05180, nhaC-2
Mixed, incl. NAD synthase, and AIR carboxylase: larC, larB, larE, larA, GCA_001902315_02156
Mixed, incl. Small Multidrug Resistance protein, and glycerol-3-phosphate dehydrogenase complex: BU064_05200, BU064_05195, BU064_05190, BU064_05185, BU064_05180, nhaC-2
Mixed, incl. Lactoylglutathione lyase activity, and Peptidase propeptide and YPEB domain: BU064_07230, BU064_10300, BU064_13440, BU064_03930, BU064_03925
Mixed, incl. Haloacid dehalogenase-like hydrolase, and Sodium Bile acid symporter family: BU064_06730, BU064_10115, BU064_10110, GCA_001902315_01884, BU064_13150, BU064_10760, BU064_06785, BU064_06780, BU064_05310, BU064_05305
Mixed, incl. Helix_turn_helix, Arsenical Resistance Operon Repressor, and Haloacid dehalogenase-like hydrolase: BU064_06730, BU064_10115, BU064_10110, BU064_13150, BU064_10760
Mixed, incl. Sodium Bile acid symporter family, and Haloacid dehalogenase-like hydrolase: GCA_001902315_01884, BU064_06785, BU064_06780, BU064_05310, BU064_05305
Mixed, incl. Sulfur metabolism, and Glyoxalase/Bleomycin resistance protein/Dioxygenase superfamily: BU064_12950, BU064_12945, BU064_12935, BU064_12930, BU064_12925, pepF, BU064_12070, GCA_001902315_00804, GCA_001902315_00805, BU064_13860, BU064_12500, BU064_05735, BU064_04220, BU064_07935, mntH, pepF-2, BU064_04420, BU064_12560, BU064_12555, GCA_001902315_01275, BU064_12550, BU064_13620, BU064_13625, BU064_13630, BU064_14015, BU064_14010, BU064_10275, GCA_001902315_01767, GCA_001902315_01768, BU064_05315, BU064_05320, GCA_001902315_01870, GCA_001902315_01871, GCA_001902315_01872, GCA_001902315_02015, GCA_001902315_02016, GCA_001902315_02017, BU064_00795, BU064_00790, BU064_00765, BU064_07775, BU064_11765, ssuE, BU064_06025, BU064_06030, BU064_06050, BU064_06055, BU064_06060, BU064_06065, BU064_05165, BU064_05160
Mixed, incl. Luciferase-like monooxygenase, and Glyoxalase/Bleomycin resistance protein/Dioxygenase superfamily: BU064_12500, BU064_05735, BU064_04220, BU064_12560, BU064_12555, GCA_001902315_01275, BU064_12550, BU064_13620, BU064_13625, BU064_13630, BU064_14015, BU064_14010, BU064_10275, GCA_001902315_01767, GCA_001902315_01768, BU064_05315, BU064_05320, GCA_001902315_01870, GCA_001902315_01871, GCA_001902315_01872, GCA_001902315_02015, GCA_001902315_02016, GCA_001902315_02017, BU064_00795, BU064_00790, BU064_00765, BU064_07775, BU064_11765, ssuE, BU064_06025, BU064_06030, BU064_06050, BU064_06055, BU064_06060, BU064_06065, BU064_05165, BU064_05160
Mixed, incl. Glyoxalase/Bleomycin resistance protein/Dioxygenase superfamily, and Sulfur metabolism: BU064_12500, BU064_04220, BU064_12560, BU064_12555, GCA_001902315_01275, BU064_12550, BU064_13620, BU064_13625, BU064_13630, BU064_14015, BU064_14010, BU064_10275, BU064_00795, BU064_00790, BU064_07775, BU064_06025, BU064_06030, BU064_06050, BU064_06055, BU064_06060, BU064_06065, BU064_05165, BU064_05160
Xylene degradation, and Dioxygenase: BU064_12500, BU064_04220, BU064_00795, BU064_00790, BU064_07775, BU064_06025, BU064_06050, BU064_06055, BU064_06060, BU064_06065
Xylene degradation, and Dioxygenase: BU064_12500, BU064_04220, BU064_00795, BU064_00790, BU064_06025
Dioxygenase, and Oxidoreductase activity, acting on the CH-NH group of donors, NAD or NADP as acceptor: BU064_07775, BU064_06050, BU064_06055, BU064_06060, BU064_06065
Mixed, incl. Acetyltransferase (GNAT) domain, and Sodium Bile acid symporter family: BU064_12550, BU064_13620, BU064_13625, BU064_13630, BU064_14015, BU064_14010, BU064_10275
Mixed, incl. Methyltransferase domain, and Protein carrier chaperone: BU064_11370, GCA_001902315_01030, noc, rsmG, mnmG, mnmE, rnpA
Luciferase-like monooxygenase, and BCCT, betaine/carnitine/choline family transporter: BU064_05735, GCA_001902315_01767, GCA_001902315_01768, BU064_05315, BU064_05320, GCA_001902315_01870, GCA_001902315_01871, GCA_001902315_01872, BU064_00765, BU064_11765, ssuE
Luciferase-like monooxygenase, and Alkanesulfonate metabolic process: BU064_05735, GCA_001902315_01767, GCA_001902315_01768, BU064_00765, ssuE
Mixed, incl. Oligopeptidase F, and Biosynthesis of unsaturated fatty acids: BU064_12950, BU064_12945, BU064_12935, BU064_12930, BU064_12925, pepF, BU064_12070, GCA_001902315_00804, GCA_001902315_00805, BU064_13860, BU064_07935, mntH, pepF-2, BU064_04420
Mixed, incl. Biosynthesis of unsaturated fatty acids, and Aminopeptidase: BU064_12950, BU064_12945, BU064_12935, BU064_12930, BU064_12925
Mixed, incl. Oligopeptidase F, and Natural resistance-associated macrophage protein: pepF, BU064_12070, BU064_07935, mntH, pepF-2, BU064_04420
Mixed, incl. Organic acid transmembrane transporter activity, and TspO/MBR family: putP, BU064_01480, BU064_01415, BU064_00590, BU064_05030, brnQ-2, BU064_05040, phnX, GCA_001902315_01856, GCA_001902315_01857, GCA_001902315_01859, GCA_001902315_01860, GCA_001902315_01861, GCA_001902315_01862, BU064_01565, BU064_12350, BU064_08320, BU064_04615, putP-2, BU064_13570, gltS, BU064_12635, BU064_12640, BU064_06870, BU064_06865, GCA_001902315_02501, BU064_06805, BU064_06800, BU064_05300, BU064_05295, BU064_05290, BU064_05285
Mixed, incl. Neutral amino acid transport, and TspO/MBR family: putP, BU064_05030, brnQ-2, BU064_05040, phnX, GCA_001902315_01856, GCA_001902315_01857, GCA_001902315_01859, GCA_001902315_01860, GCA_001902315_01861, GCA_001902315_01862, BU064_01565, BU064_12350, BU064_08320, putP-2, BU064_13570, BU064_06805, BU064_06800
Mixed, incl. Neutral amino acid transport, and Domain of unknown function (DU1801): putP, BU064_05030, brnQ-2, BU064_05040, BU064_01565, BU064_12350, BU064_08320, putP-2, BU064_13570, BU064_06805, BU064_06800
Proline transport, and Secondary active monocarboxylate transmembrane transporter activity: putP, BU064_01565, BU064_08320, putP-2, BU064_13570
Mixed, incl. TspO/MBR family, and Formimidoylglutamase activity: phnX, GCA_001902315_01856, GCA_001902315_01857, GCA_001902315_01859, GCA_001902315_01860, GCA_001902315_01861, GCA_001902315_01862
Mixed, incl. Amino acid permease, and L-amino acid transport: BU064_01480, BU064_01415, BU064_00590, BU064_04615, gltS, BU064_12635, BU064_12640, BU064_06870, BU064_06865, GCA_001902315_02501, BU064_05300, BU064_05295, BU064_05290, BU064_05285
Mixed, incl. L-amino acid transport, and Alkylbase DNA N-glycosylase activity: gltS, BU064_12635, BU064_12640, BU064_06870, BU064_06865, GCA_001902315_02501
